Ribosome - Burkholderia multivorans ATCC 17616 (Tohoku)
KEGG pathway bmj03010
Organism: Burkholderia multivorans ATCC 17616 (Tohoku) (Prokaryotes > Bacteria > Betaproteobacteria > Burkholderia)
Derived from the reference map by orthology, which does not show that the pathway is active here.
Class: Genetic Information Processing > Translation

## Genes
- rpsA (BMULJ_00982): small subunit ribosomal protein S1 [K02945]
- rpsB (BMULJ_01990): small subunit ribosomal protein S2 [K02967]
- rpsC (BMULJ_02999): small subunit ribosomal protein S3 [K02982]
- rpsD (BMULJ_02980): small subunit ribosomal protein S4 [K02986]
- rpsE (BMULJ_02988): small subunit ribosomal protein S5 [K02988]
- rpsF (BMULJ_01843): small subunit ribosomal protein S6 [K02990]
- rpsG (BMULJ_03009): small subunit ribosomal protein S7 [K02992]
- rpsH (BMULJ_02991): small subunit ribosomal protein S8 [K02994]
- rpsI (BMULJ_00535): small subunit ribosomal protein S9 [K02996]
- rpsJ (BMULJ_03006): small subunit ribosomal protein S10 [K02946]
- rpsK (BMULJ_02981): small subunit ribosomal protein S11 [K02948]
- rpsL (BMULJ_03010): small subunit ribosomal protein S12 [K02950]
- rpsM (BMULJ_02982): small subunit ribosomal protein S13 [K02952]
- rpsN (BMULJ_02992): small subunit ribosomal protein S14 [K02954]
- rpsO (BMULJ_02241): small subunit ribosomal protein S15 [K02956]
- rpsP (BMULJ_01005): small subunit ribosomal protein S16 [K02959]
- rpsQ (BMULJ_02996): small subunit ribosomal protein S17 [K02961]
- rpsR (BMULJ_01841): small subunit ribosomal protein S18 [K02963]
- rpsS (BMULJ_03001): small subunit ribosomal protein S19 [K02965]
- rpsT (BMULJ_02515): small subunit ribosomal protein S20 [K02968]
- rpsU (BMULJ_06123): small subunit ribosomal protein S21 [K02970]
- rpsU (BMULJ_03112): small subunit ribosomal protein S21 [K02970]
- rpsU (BMULJ_03700): small subunit ribosomal protein S21 [K02970]
- rplA (BMULJ_03016): large subunit ribosomal protein L1 [K02863]
- rplB (BMULJ_03002): large subunit ribosomal protein L2 [K02886]
- rplC (BMULJ_03005): large subunit ribosomal protein L3 [K02906]
- rplD (BMULJ_03004): large subunit ribosomal protein L4 [K02926]
- rplE (BMULJ_02993): large subunit ribosomal protein L5 [K02931]
- rplF (BMULJ_02990): large subunit ribosomal protein L6 [K02933]
- rplL (BMULJ_03014): large subunit ribosomal protein L7/L12 [K02935]
- rplI (BMULJ_01840): large subunit ribosomal protein L9 [K02939]
- rplJ (BMULJ_03015): large subunit ribosomal protein L10 [K02864]
- rplK (BMULJ_03017): large subunit ribosomal protein L11 [K02867]
- rplM (BMULJ_00534): large subunit ribosomal protein L13 [K02871]
- rplN (BMULJ_02995): large subunit ribosomal protein L14 [K02874]
- rplO (BMULJ_02986): large subunit ribosomal protein L15 [K02876]
- rplP (BMULJ_02998): large subunit ribosomal protein L16 [K02878]
- rplQ (BMULJ_02978): large subunit ribosomal protein L17 [K02879]
- rplR (BMULJ_02989): large subunit ribosomal protein L18 [K02881]
- rplS (BMULJ_01008): large subunit ribosomal protein L19 [K02884]
- rplT (BMULJ_01464): large subunit ribosomal protein L20 [K02887]
- rplU (BMULJ_00435): large subunit ribosomal protein L21 [K02888]
- rplV (BMULJ_03000): large subunit ribosomal protein L22 [K02890]
- rplW (BMULJ_03003): large subunit ribosomal protein L23 [K02892]
- rplX (BMULJ_02994): large subunit ribosomal protein L24 [K02895]
- rplY (BMULJ_02748): large subunit ribosomal protein L25 [K02897]
- rpmA (BMULJ_00436): large subunit ribosomal protein L27 [K02899]
- rpmB (BMULJ_02467): large subunit ribosomal protein L28 [K02902]
- rpmC (BMULJ_02997): large subunit ribosomal protein L29 [K02904]
- rpmD (BMULJ_02987): large subunit ribosomal protein L30 [K02907]
- rpmE (BMULJ_01803): large subunit ribosomal protein L31 [K02909]
- rpmF (BMULJ_01056): large subunit ribosomal protein L32 [K02911]
- rpmG (BMULJ_02468): large subunit ribosomal protein L33 [K02913]
- rpmH (BMULJ_00071): large subunit ribosomal protein L34 [K02914]
- rpmI (BMULJ_01463): large subunit ribosomal protein L35 [K02916]
- rpmJ (BMULJ_02983): large subunit ribosomal protein L36 [K02919]
- BMULJ_00384: 16S ribosomal RNA [K01977]
- BMULJ_05096: 16S ribosomal RNA [K01977]
- BMULJ_02203: 16S ribosomal RNA [K01977]
- BMULJ_06161: 16S ribosomal RNA [K01977]
- BMULJ_03029: 16S ribosomal RNA [K01977]
- BMULJ_05089: 23S ribosomal RNA [K01980]
- BMULJ_00387: 23S ribosomal RNA [K01980]
- BMULJ_03026: 23S ribosomal RNA [K01980]
- BMULJ_02200: 23S ribosomal RNA [K01980]
- BMULJ_06158: 23S ribosomal RNA [K01980]
- BMULJ_00388: 5S ribosomal RNA [K01985]
- BMULJ_02199: 5S ribosomal RNA [K01985]
- BMULJ_06157: 5S ribosomal RNA [K01985]
- BMULJ_05088: 5S ribosomal RNA [K01985]
- BMULJ_03025: 5S ribosomal RNA [K01985]
